# Protein modification > phosphorylation > AGC protein kinase superfamily > protein kinase (MAST)

Organism: Solanum tuberosum
Source: MapMan bin assignment (PLAZA 5.0)

Genes assigned to this bin (3):
- PGSC0003DMG400005145
- PGSC0003DMG400023010
- PGSC0003DMG401028785

Identifier: 18.4.6.1
Parent bin: Protein modification > phosphorylation > AGC protein kinase superfamily
